[NiFe] hydrogenase maturation in Acetobacter lovaniensis

Class: Protein modification. Proteins placed by automatic annotation (unreviewed entries).

Member. Genes: HNR55_002845 (A0A841QIG9)
  C-terminal L-cysteinyl-[HypE protein] + carbamoyl phosphate + ATP + H2O = C-terminal S-carboxamide-L-cysteinyl-[HypE protein] + AMP + phosphate + diphosphate + H(+) [RHEA:55636]
